One subsystem of EMBL GEMs Sphingomonas melonis TY, a genome-scale metabolic model of Sphingomonas melonis TY: 4 reactions and 3 genes.
The model file names no subsystems; reactions are grouped by the subsystem or pathway that their identifiers have in BiGG, VMH, KEGG or MetaCyc, so a group may be only a fragment of its pathway.

- H2O + 2-Methylprop-2-enoyl-CoA → (S)-3-Hydroxyisobutyryl-CoA in the cytosol. 3-hydroxyacyl-CoA dehydratase (3-hydroxyisobutyryl-CoA) (mitochondria) (EC 4.2.1.17), no gene assigned.
- H2O + Trans-2-Methylbut-2-enoyl-CoA ⇌ (S)-3-Hydroxy-2-methylbutyryl-CoA in the cytosol. 2 Methylprop 2 enoyl CoA  2 Methylbut 2 enoyl CoA (EC 4.2.1.17), no gene assigned.
- Nicotinamide adenine dinucleotide + (S)-3-Hydroxy-2-methylbutyryl-CoA ⇌ H+ + Nicotinamide adenine dinucleotide - reduced + 2-Methyl-3-acetoacetyl-CoA in the cytosol. 3 hydroxyacyl CoA dehydrogenase  2 Methylacetoacetyl CoA (EC 1.1.1.35), encoded by WP_017978712.1.
- Coenzyme A + 2-Methyl-3-acetoacetyl-CoA → Acetyl-CoA + Propanoyl-CoA in the cytosol. 2-Methylacetyl-CoA thiolase (EC 2.3.1.9), encoded by WP_017977442.1 or WP_018250813.1.

Genes: WP_017978712.1, WP_017977442.1, WP_018250813.1

Subsystem: Valine, leucine and isoleucine degradation